Q0D5T7
Organism: Oryza sativa Japonica Group

Receptors in cell-cell communication lists:
- NRAMP3 (Metal transporter Nramp3): listed by PlantPhoneDB; from orthologs
- Os12g0485600: listed by PlantPhoneDB; from orthologs
- Q9FED7: listed by PlantPhoneDB; from orthologs